# Glyoxylate and dicarboxylate metabolism - Akkermansia massiliensis
KEGG pathway amak00630
Organism: Akkermansia massiliensis (Prokaryotes > Bacteria > Verrucomicrobiota > Akkermansia)
Derived from the reference map by orthology, which does not show that the pathway is active here.
Class: Metabolism > Carbohydrate metabolism

Glyoxylate cycle (module M00012, partly present)
1. Acetyl-CoA + Oxaloacetate <=> Citrate. Citrate + CoA <=> Acetyl-CoA + H2O + Oxaloacetate (R00351, EC 2.3.3.1). Catalysed by citrate synthase: J5W79_09190.
2. Citrate <=> cis-Aconitate. Citrate <=> cis-Aconitate + H2O (R01325, EC 4.2.1.3). Catalysed by aconitate hydratase: acnA (J5W79_05425).
3. cis-Aconitate <=> Isocitrate. Isocitrate <=> cis-Aconitate + H2O (R01900, EC 4.2.1.3). Catalysed by aconitate hydratase: acnA.
4. Isocitrate => Glyoxylate. Reaction R00479. No gene is listed for this step.
5. Acetyl-CoA + Glyoxylate => (S)-Malate. Reaction R00472 or R00473 then R10612. No gene is listed for this step.
6. (S)-Malate <=> Oxaloacetate. (S)-Malate + NAD+ <=> Oxaloacetate + NADH + H+ (R00342, EC 1.1.1.37). Catalysed by malate dehydrogenase: J5W79_08155.

Propanoyl-CoA metabolism, propanoyl-CoA => succinyl-CoA (module M00741, partly present)
1. Propanoyl-CoA => (S)-Methylmalonyl-CoA. Reaction R01859. No gene is listed for this step.
2. (S)-Methylmalonyl-CoA => (R)-Methylmalonyl-CoA. (R)-Methylmalonyl-CoA <=> (S)-Methylmalonyl-CoA (R02765, EC 5.1.99.1). Catalysed by methylmalonyl-CoA/ethylmalonyl-CoA epimerase: mce (J5W79_01325).
3. (R)-Methylmalonyl-CoA <=> Succinyl-CoA (R00833, EC 5.4.99.2). Catalysed by methylmalonyl-CoA mutase: J5W79_10985, scpA (J5W79_10990).

Further reactions
* (2S)-Ethylmalonyl-CoA <=> (2R)-Ethylmalonyl-CoA (R09979, EC 5.1.99.1). Catalysed by methylmalonyl-CoA/ethylmalonyl-CoA epimerase: mce.
* 2-Phosphoglycolate => Glycolate. 2-Phosphoglycolate + H2O <=> Glycolate + Orthophosphate (R01334, EC 3.1.3.18). Catalysed by phosphoglycolate phosphatase: J5W79_01210, J5W79_06355, J5W79_08465.
* Glycolate + Oxygen <=> Glyoxylate + Hydrogen peroxide (R00475, EC 1.1.3.15). Catalysed by glycolate dehydrogenase FAD-linked subunit: J5W79_08485.
* Hydrogen peroxide => Oxygen. 2 Hydrogen peroxide <=> Oxygen + 2 H2O (R00009, EC 1.11.1.6). Catalysed by catalase: J5W79_03235, katE (J5W79_12195).
* Glycine => L-Serine. 5,10-Methylenetetrahydrofolate + Glycine + H2O <=> Tetrahydrofolate + L-Serine (R00945, EC 2.1.2.1). Catalysed by glycine hydroxymethyltransferase: rpiB (J5W79_09545).
* Glycine => Ammonia. Glycine + Tetrahydrofolate + NAD+ <=> 5,10-Methylenetetrahydrofolate + Ammonia + CO2 + NADH + H+ (R01221, EC 1.4.1.27). Catalysed by glycine cleavage system P protein (glycine dehydrogenase): gcvP (J5W79_02735); dihydrolipoyl dehydrogenase: lpdA (J5W79_09875); glycine cleavage system T protein (aminomethyltransferase): gcvT (J5W79_02725); glycine cleavage system H protein: gcvH (J5W79_02730).
* Glycolate => Glyoxylate. Glycolate + Acceptor <=> Glyoxylate + Reduced acceptor (R00476, EC 1.1.99.14). Catalysed by glycolate dehydrogenase FAD-linked subunit: J5W79_08485.
* L-Glutamate => L-Glutamine. ATP + L-Glutamate + Ammonia <=> ADP + Orthophosphate + L-Glutamine (R00253, EC 6.3.1.2). Catalysed by glutamine synthetase: J5W79_02280, J5W79_03480.
* 4-Hydroxy-2-oxoglutarate <=> Pyruvate + Glyoxylate (R00470, EC 4.1.3.42). Catalysed by 2-dehydro-3-deoxyphosphogluconate aldolase / (4S)-4-hydroxy-2-oxoglutarate aldolase: eda (J5W79_10695).

Modules complete in this genome
* Glycine cleavage system (M00621)
